Pathway: Methane metabolism - Bartonella australis
KEGG pathway baus00680
Organism: Bartonella australis (Prokaryotes > Bacteria > Alphaproteobacteria > Bartonella)
Projected from a reference pathway through KEGG orthologs, so not all of it need apply to this organism.
Class: Metabolism > Energy metabolism

## Reactions
  Glycine => L-Serine. 5,10-Methylenetetrahydrofolate + Glycine + H2O <=> Tetrahydrofolate + L-Serine (R00945, EC 2.1.2.1). Catalysed by glycine hydroxymethyltransferase: glyA (BAnh1_05840).
  2-Phospho-D-glycerate <=> Phosphoenolpyruvate. 2-Phospho-D-glycerate <=> Phosphoenolpyruvate + H2O (R00658, EC 4.2.1.11). Catalysed by enolase 1/2/3: eno (BAnh1_04960).
  Oxaloacetate => (S)-Malate. (S)-Malate + NAD+ <=> Oxaloacetate + NADH + H+ (R00342, EC 1.1.1.37). Catalysed by malate dehydrogenase: mdh (BAnh1_12780).
  Acetate <=> Acetyl-CoA. ATP + Acetate + CoA <=> AMP + Diphosphate + Acetyl-CoA (R00235, EC 6.2.1.1). Catalysed by acetyl-CoA synthetase: acs (BAnh1_11850).
  (2R)-3-Sulfolactate => 3-Sulfopyruvate. (2R)-3-Sulfolactate + NAD+ <=> 3-Sulfopyruvate + NADH + H+ (R07136, EC 1.1.1.37). Catalysed by malate dehydrogenase: mdh.
  Glycerone phosphate <=> D-Fructose 1,6-bisphosphate. D-Fructose 1,6-bisphosphate <=> Glycerone phosphate + D-Glyceraldehyde 3-phosphate (R01068, EC 4.1.2.13). Catalysed by fructose-bisphosphate aldolase, class I: fbaB (BAnh1_11530).
  D-Fructose 1,6-bisphosphate => D-Fructose 6-phosphate. D-Fructose 1,6-bisphosphate + H2O <=> D-Fructose 6-phosphate + Orthophosphate (R00762, EC 3.1.3.11). Catalysed by fructose-1,6-bisphosphatase II / sedoheptulose-1,7-bisphosphatase: glpX (BAnh1_07380).
  3-Phosphonooxypyruvate => O-Phospho-L-serine. O-Phospho-L-serine + 2-Oxoglutarate <=> 3-Phosphonooxypyruvate + L-Glutamate (R04173, EC 2.6.1.52). Catalysed by phosphoserine aminotransferase: serC (BAnh1_02060).
  L-Serine => 5,10-Methylenetetrahydromethanopterin. L-Serine + 5,6,7,8-Tetrahydromethanopterin <=> 5,10-Methylenetetrahydromethanopterin + Glycine + H2O (R09099, EC 2.1.2.1). Catalysed by glycine hydroxymethyltransferase: glyA.
  2-Phospho-D-glycerate <=> 3-Phospho-D-glycerate (R01518, EC 5.4.2.11). Catalysed by 2,3-bisphosphoglycerate-dependent phosphoglycerate mutase: gpmA (BAnh1_09330).
